A KEGG organism pathway
Organism: Macaca thibetana thibetana (Pere David's macaque) (Eukaryotes > Animals > Mammals > Primates)
Projected from a reference pathway through KEGG orthologs, so not all of it need apply to this organism.

Reaction sequence 1 (genes listed for only part of it):
1) UDP-glucose <=> UDP-glucuronate. UDP-glucose + H2O + 2 NAD+ <=> UDP-glucuronate + 2 NADH + 2 H+ (R00286, EC 1.1.1.22). Catalysed by UDPglucose 6-dehydrogenase: UGDH (126954655).
2) UDP-glucuronate <=> beta-D-Glucuronoside. UDP-glucuronate + ROH <=> UDP + beta-D-Glucuronoside (R01383, EC 2.4.1.17). Catalysed by glucuronosyltransferase: 126932167, 126933130, 126933131, UGT2A1 (126955122), 126955126, 126955127, 126955129, UGT2B4 (126955130), UGT2A3 (126955131).
3) beta-D-Glucuronoside => D-Glucuronate. H2O + beta-D-Glucuronoside <=> D-Glucuronate + Alcohol (R01478, EC 3.2.1.31). Catalysed by beta-glucuronidase: GUSB (126950295); klotho: KL (126940174).
4) D-Glucuronate <=> L-Gulonate. L-Gulonate + NADP+ <=> D-Glucuronate + NADPH + H+ (R01481, EC 1.1.1.2). Catalysed by alcohol dehydrogenase (NADP+): AKR1A1 (126960362).
5) L-Gulonate <=> 3-Dehydro-L-gulonate. L-Gulonate + NAD+ <=> 3-Dehydro-L-gulonate + NADH + H+ (R02640, EC 1.1.1.45). Catalysed by L-gulonate 3-dehydrogenase: CRYL1 (126940694).
6) 3-Dehydro-L-gulonate <=> L-Xylulose. Reaction R01905. No gene is listed for this step.
7) L-Xylulose <=> Xylitol. Xylitol + NADP+ <=> L-Xylulose + NADPH + H+ (R01904, EC 1.1.1.10). Catalysed by L-xylulose reductase: DCXR (126939118).
8) Xylitol <=> D-Xylulose. Xylitol + NAD+ <=> D-Xylulose + NADH + H+ (R01896, EC 1.1.1.14). Catalysed by L-iditol 2-dehydrogenase: SORD (126959001).
9) D-Xylulose <=> D-Xylulose 5-phosphate. ATP + D-Xylulose <=> ADP + D-Xylulose 5-phosphate (R01639, EC 2.7.1.17). Catalysed by xylulokinase: XYLB (126948481).

Further reactions:
D-Glucose 1-phosphate => UDP-glucose. UTP + D-Glucose 1-phosphate <=> Diphosphate + UDP-glucose (R00289, EC 2.7.7.9). Catalysed by UTP--glucose-1-phosphate uridylyltransferase: UGP2 (126933601).
Xylitol <=> D-Xylose. Xylitol + NADP+ <=> D-Xylose + NADPH + H+ (R01431, EC 1.1.1.21). Catalysed by aldehyde reductase: 126936570, 126947255, AKR1B1 (126949705), 126949708.
D-Xylose => D-Xylonolactone. D-Xylose + NADP+ <=> D-Xylonolactone + NADPH + H+ (R01430, EC 1.1.1.179). Catalysed by dihydrodiol dehydrogenase / D-xylose 1-dehydrogenase (NADP): DHDH (126943591).
D-Ribulose 5-phosphate <=> D-Xylulose 5-phosphate (R01529, EC 5.1.3.1). Catalysed by ribulose-phosphate 3-epimerase: RPE (126932522).
D-Ribulose <=> D-Ribulose 5-phosphate. ATP + D-Ribulose <=> ADP + D-Ribulose 5-phosphate (R01526, EC 2.7.1.47). Catalysed by D-ribulokinase: FGGY (126962712).
L-Arabitol <=> L-Arabinose. L-Arabitol + NAD+ <=> L-Arabinose + NADH + H+ (R01758, EC 1.1.1.21). Catalysed by aldehyde reductase: 126936570, 126947255, AKR1B1, 126949708.
L-Arabitol <=> L-Arabinose. L-Arabitol + NADP+ <=> L-Arabinose + NADPH + H+ (R01759, EC 1.1.1.21). Catalysed by aldehyde reductase: 126936570, 126947255, AKR1B1, 126949708.
D-Ribitol 5-phosphate <=> CDP-ribitol. CTP + D-Ribitol 5-phosphate <=> Diphosphate + CDP-ribitol (R02921, EC 2.7.7.40). Catalysed by D-ribitol-5-phosphate cytidylyltransferase: CRPPA (126951330).

Compounds on the reference map, across all species:
Pyruvate; 2-Oxoglutarate; UDP-glucose; D-Glucose 1-phosphate; Glycerone phosphate; Glycerol; UDP-glucuronate; D-Xylose; D-Glucuronate; D-Ribulose 5-phosphate; 2-Dehydro-3-deoxy-D-gluconate; D-Arabinose; D-Xylulose 5-phosphate; L-Arabinose; Glycolaldehyde; D-Ribulose; D-Xylulose; L-Xylulose; D-Galacturonate; Xylitol; 2,5-Dioxopentanoate; Pectate; Ribitol; D-Lyxose; D-Xylonate; L-Ribulose; D-Mannonate; L-Arabitol; D-Tagaturonate; 3-Dehydro-L-gulonate; Pectin; CDP-ribitol; L-Gulonate; D-Altronate; D-Fructuronate; D-Ribitol 5-phosphate; L-Ribulose 5-phosphate; L-Lyxose; D-Arabitol; D-Xylonolactone; Digalacturonate; L-Glyceraldehyde; D-Xylono-1,4-lactone; beta-D-Glucuronoside; L-Xylulose 5-phosphate; 2-Dehydro-3-deoxy-D-xylonate; 5-Dehydro-4-deoxy-D-glucuronate; (4S)-4,6-Dihydroxy-2,5-dioxohexanoate; (4R,5S)-4,5,6-Trihydroxy-2,3-dioxohexanoate; D-Glucuronate 1-phosphate; L-Xylonate; L-Lyxonate; 4-(4-Deoxy-alpha-D-gluc-4-enuronosyl)-D-galacturonate; L-Xylulose 1-phosphate; 3-Dehydro-L-gulonate 6-phosphate; L-Galactonate; 2-Dehydro-3-deoxy-L-galactonate; D-Ribulose 1-phosphate; 4-Deoxy-L-threo-hex-4-enopyranuronate

Name of this pathway: Pentose and glucuronate interconversions - Macaca thibetana thibetana (Pere David's macaque)
KEGG pathway mthb00040
Class: Metabolism > Carbohydrate metabolism

Modules complete in this genome:
Glucuronate pathway (uronate pathway) (M00014)

Related pathways:
Glycolysis / Gluconeogenesis; Citrate cycle (TCA cycle); Pentose phosphate pathway; Galactose metabolism; Ascorbate and aldarate metabolism; Amino sugar and nucleotide sugar metabolism; Glycerolipid metabolism; Inositol phosphate metabolism; Riboflavin metabolism
